A KEGG organism pathway
Organism: Leptospira kobayashii (Prokaryotes > Bacteria > Spirochaetota > Leptospira)
The steps and any description are KEGG's general ones. This genome's genes are matched to them by orthology.

Reactions
* Chloroacetaldehyde => Chloroacetic acid. Chloroacetaldehyde + NAD+ + H2O <=> Chloroacetic acid + NADH + H+ (R05286, EC 1.2.1.3). Catalysed by aldehyde dehydrogenase (NAD+): putA (LPTSP3_g05190).
* Chloroacetic acid => Glycolate. Chloroacetic acid + H2O <=> Glycolate + Hydrochloric acid (R05287, EC 3.8.1.2). Catalysed by 2-haloacid dehalogenase: LPTSP3_g29730.
* trans-3-Chloro-2-propene-1-ol => trans-3-Chloroallyl aldehyde. trans-3-Chloro-2-propene-1-ol + NAD+ <=> trans-3-Chloroallyl aldehyde + NADH + H+ (R05233, EC 1.1.1.1). Catalysed by alcohol dehydrogenase, propanol-preferring: adhP_5 (LPTSP3_g34370).
* trans-3-Chloroallyl aldehyde => trans-3-Chloroacrylic acid. trans-3-Chloroallyl aldehyde + H2O <=> trans-3-Chloroacrylic acid + 2 H+ (R05237, EC 1.2.1.3). Catalysed by aldehyde dehydrogenase (NAD+): putA.
* cis-3-Chloro-2-propene-1-ol => cis-3-Chloroallyl aldehyde. cis-3-Chloro-2-propene-1-ol + NAD+ <=> cis-3-Chloroallyl aldehyde + NADH + H+ (R05234, EC 1.1.1.1). Catalysed by alcohol dehydrogenase, propanol-preferring: adhP_5.
* cis-3-Chloroallyl aldehyde => cis-3-Chloroacrylic acid. cis-3-Chloroallyl aldehyde + H2O <=> cis-3-Chloroacrylic acid + 2 H+ (R05238, EC 1.2.1.3). Catalysed by aldehyde dehydrogenase (NAD+): putA.

The pathway described above: Chloroalkane and chloroalkene degradation - Leptospira kobayashii
KEGG pathway lkb00625
Class: Metabolism > Xenobiotics biodegradation and metabolism
